Organism: Brassica rapa
Source: MapMan bin assignment (PLAZA 5.0)

Genes assigned to this bin (1):
- BraA10t45365Z

MapMan bin: Vesicle trafficking > ER export trafficking > vesicle tethering > TRAPP-I tethering complex > component TRAPPC4/TRS23
Identifier: 22.1.3.1.4
Parent bin: Vesicle trafficking > ER export trafficking > vesicle tethering > TRAPP-I tethering complex
